Pathway: Arginine biosynthesis - Faecalibaculum rodentium
KEGG pathway fro00220
Organism: Faecalibaculum rodentium (Prokaryotes > Bacteria > other Bacillota > Faecalibaculum)
The steps and any description are KEGG's general ones. This genome's genes are matched to them by orthology.
Class: Metabolism > Amino acid metabolism

[Ornithine biosynthesis, glutamate => ornithine (module M00028, complete in this genome)]
1. L-Glutamate => N-Acetyl-L-glutamate. Acetyl-CoA + L-Glutamate <=> CoA + N-Acetyl-L-glutamate (R00259, EC 2.3.1.1). Catalysed by glutamate N-acetyltransferase / amino-acid N-acetyltransferase: AALO17_09680.
2. N-Acetyl-L-glutamate => N-Acetyl-L-glutamate 5-phosphate. ATP + N-Acetyl-L-glutamate <=> ADP + N-Acetyl-L-glutamate 5-phosphate (R02649, EC 2.7.2.8). Catalysed by acetylglutamate kinase: AALO17_09690.
3. N-Acetyl-L-glutamate 5-phosphate => N-Acetyl-L-glutamate 5-semialdehyde. N-Acetyl-L-glutamate 5-semialdehyde + Orthophosphate + NADP+ <=> N-Acetyl-L-glutamate 5-phosphate + NADPH + H+ (R03443, EC 1.2.1.38). Catalysed by N-acetyl-gamma-glutamyl-phosphate reductase: AALO17_09670.
4. N-Acetyl-L-glutamate 5-semialdehyde => N-Acetylornithine. N-Acetylornithine + 2-Oxoglutarate <=> N-Acetyl-L-glutamate 5-semialdehyde + L-Glutamate (R02283, EC 2.6.1.11). Catalysed by acetylornithine/N-succinyldiaminopimelate aminotransferase: AALO17_09710, AALO17_27460.
5. N-Acetylornithine <=> L-Ornithine. N-Acetylornithine + L-Glutamate <=> L-Ornithine + N-Acetyl-L-glutamate (R02282, EC 2.3.1.35). Catalysed by glutamate N-acetyltransferase / amino-acid N-acetyltransferase: AALO17_09680.

[Arginine biosynthesis, ornithine => arginine (module M00844, complete in this genome)]
1. Carbamoyl phosphate + L-Ornithine => L-Citrulline. Carbamoyl phosphate + L-Ornithine <=> Orthophosphate + L-Citrulline (R01398, EC 2.1.3.3). Catalysed by ornithine carbamoyltransferase: AALO17_09720.
2. L-Citrulline + L-Aspartate => N-(L-Arginino)succinate. ATP + L-Citrulline + L-Aspartate <=> AMP + Diphosphate + N-(L-Arginino)succinate (R01954, EC 6.3.4.5). Catalysed by argininosuccinate synthase: AALO17_09650.
3. N-(L-Arginino)succinate => L-Arginine + Fumarate. N-(L-Arginino)succinate <=> Fumarate + L-Arginine (R01086, EC 4.3.2.1). Catalysed by argininosuccinate lyase: AALO17_09660.

[Ornithine-ammonia cycle (module M00978, partly present)]
1. Ammonia => L-Glutamine. ATP + L-Glutamate + Ammonia <=> ADP + Orthophosphate + L-Glutamine (R00253, EC 6.3.1.2). Catalysed by glutamine synthetase: AALO17_12960, AALO17_12980.
2. L-Glutamine => Carbamoyl phosphate. 2 ATP + L-Glutamine + HCO3- + H2O <=> 2 ADP + Orthophosphate + L-Glutamate + Carbamoyl phosphate (R00575, EC 6.3.5.5). Catalysed by carbamoyl-phosphate synthase large subunit: AALO17_01600; carbamoyl-phosphate synthase small subunit: AALO17_01590.
3. Carbamoyl phosphate => L-Citrulline. Reaction R01398 (AALO17_09720), as in step 1 of module M00844.
4. L-Citrulline => N-(L-Arginino)succinate. Reaction R01954 (AALO17_09650), as in step 2 of module M00844.
5. N-(L-Arginino)succinate => L-Arginine. Reaction R01086 (AALO17_09660), as in step 3 of module M00844.
6. L-Arginine => CO2 + Ammonia. Reaction R13308. No gene is listed for this step.

[Further reactions]
- L-Glutamate <=> Ammonia. L-Glutamate + NADP+ + H2O <=> 2-Oxoglutarate + Ammonia + NADPH + H+ (R00248, EC 1.4.1.4). Catalysed by glutamate dehydrogenase (NADP+): AALO17_09240.
- L-Glutamine => Ammonia. L-Glutamine + H2O <=> L-Glutamate + Ammonia (R00256, EC 6.3.5.5). Catalysed by carbamoyl-phosphate synthase large subunit: AALO17_01600; carbamoyl-phosphate synthase small subunit: AALO17_01590.

[Modules complete in this genome]
- Ornithine biosynthesis, glutamate => ornithine (M00028)
- Arginine biosynthesis, ornithine => arginine (M00844)
